Pathway: RNA polymerase - Mongoliitalea daihaiensis
KEGG pathway mda03020
Organism: Mongoliitalea daihaiensis (Prokaryotes > Bacteria > Bacteroidota > Mongoliitalea)
Genes are placed on KEGG's reference pathway by orthology. The organism may not use every step.
Class: Genetic Information Processing > Transcription

## Genes
- rpoB (IPZ59_09105): DNA-directed RNA polymerase subunit beta [K03043; EC 2.7.7.6]
- rpoC (IPZ59_09110): DNA-directed RNA polymerase subunit beta' [K03046; EC 2.7.7.6]
- IPZ59_09275: DNA-directed RNA polymerase subunit alpha [K03040; EC 2.7.7.6]
